One subsystem of EMBL GEMs Proteocatella sphenisci DSM 23131, a genome-scale metabolic model of Proteocatella sphenisci DSM 23131: 22 reactions and 20 genes.
The model file names no subsystems; reactions are grouped by the subsystem or pathway that their identifiers have in BiGG, VMH, KEGG or MetaCyc, so a group may be only a fragment of its pathway.

1. Adenylosuccinate synthase, EC 6.3.4.4
   L-Aspartate + GTP + IMP → N6-(1,2-Dicarboxyethyl)-AMP + GDP + 2 H+ + Phosphate  (cytosol)
   Genes: WP_028829546.1

2. Adenylsuccinate lyase, EC 4.3.2.2
   N6-(1,2-Dicarboxyethyl)-AMP ⇌ AMP + Fumarate  (cytosol)
   Genes: WP_028829495.1

3. Adenylosuccinate lyase, EC 4.3.2.2
   (S)-2-[5-Amino-1-(5-phospho-D-ribosyl)imidazole-4-carboxamido]succinate ⇌ 5-Amino-1-(5-Phospho-D-ribosyl)imidazole-4-carboxamide + Fumarate  (cytosol)
   Genes: WP_028829495.1

4. Phosphoribosylaminoimidazolecarboxamide formyltransferase, EC 2.1.2.3
   10-Formyltetrahydrofolate + 5-Amino-1-(5-Phospho-D-ribosyl)imidazole-4-carboxamide ⇌ 5-Formamido-1-(5-phospho-D-ribosyl)imidazole-4-carboxamide + 5,6,7,8-Tetrahydrofolate  (cytosol)
   Genes: WP_028829497.1

5. IMP cyclohydrolase, EC 3.5.4.10
   H2O + IMP ⇌ 5-Formamido-1-(5-phospho-D-ribosyl)imidazole-4-carboxamide  (cytosol)
   Genes: WP_028829497.1

6. Phosphoribosylglycinamide formyltransferase, EC 2.1.2.2
   10-Formyltetrahydrofolate + N1-(5-Phospho-D-ribosyl)glycinamide ⇌ N2-Formyl-N1-(5-phospho-D-ribosyl)glycinamide + H+ + 5,6,7,8-Tetrahydrofolate  (cytosol)
   Genes: WP_036931742.1

7. Phosphoribosylformylglycinamidine synthase, EC 6.3.5.3
   ATP + N2-Formyl-N1-(5-phospho-D-ribosyl)glycinamide + L-Glutamine + H2O → ADP + 2-(Formamido)-N1-(5-phospho-D-ribosyl)acetamidine + L-Glutamate + H+ + Phosphate  (cytosol)
   Genes: WP_028829496.1

8. Phosphoribosylaminoimidazole synthase, EC 6.3.3.1
   ATP + 2-(Formamido)-N1-(5-phospho-D-ribosyl)acetamidine → ADP + 5-amino-1-(5-phospho-D-ribosyl)imidazole + 2 H+ + Phosphate  (cytosol)
   Genes: WP_084502843.1

9. Phosphoribosylaminoimidazole carboxylase, EC 6.3.4.18
   5-amino-1-(5-phospho-D-ribosyl)imidazole + ATP + Bicarbonate → 5-phosphoribosyl-5-carboxyaminoimidazole + ADP + H+ + Phosphate  (cytosol)
   Genes: WP_051188394.1

10. Phosphoribosylaminoimidazole carboxylase (mutase rxn), EC 5.4.99.18
   5-amino-1-(5-phospho-D-ribosyl)imidazole-4-carboxylate ⇌ 5-phosphoribosyl-5-carboxyaminoimidazole  (cytosol)
   Genes: WP_028829502.1 or WP_051188394.1

11. Aspartate carbamoyltransferase, EC 2.1.3.2
   L-Aspartate + Carbamoyl phosphate → N-Carbamoyl-L-aspartate + H+ + Phosphate  (cytosol)

12. Dihydroorotase, EC 3.5.2.3
   (S)-Dihydroorotate + H2O ⇌ N-Carbamoyl-L-aspartate + H+  (cytosol)
   Genes: WP_028830153.1

13. Dihydroorotic acid (menaquinone-8)
   (S)-Dihydroorotate + Menaquinone 8 → Menaquinol 8 + Orotate  (cytosol)
   Genes: WP_028830150.1 and WP_028830151.1

14. Orotate phosphoribosyltransferase, EC 2.4.2.10
   Orotidine 5'-phosphate + Diphosphate ⇌ Orotate + 5-Phospho-alpha-D-ribose 1-diphosphate  (cytosol)
   Genes: WP_028830149.1

15. Glutamine phosphoribosyldiphosphate amidotransferase, EC 2.4.2.14
   L-Glutamine + H2O + 5-Phospho-alpha-D-ribose 1-diphosphate → L-Glutamate + Diphosphate + 5-Phospho-beta-D-ribosylamine  (cytosol)
   Genes: WP_028829500.1

16. Phosphoribosylglycinamide synthase, EC 6.3.4.13
   ATP + Glycine + 5-Phospho-beta-D-ribosylamine ⇌ ADP + N1-(5-Phospho-D-ribosyl)glycinamide + H+ + Phosphate  (cytosol)

17. IMP dehydrogenase, EC 1.1.1.205
   H2O + IMP + Nicotinamide adenine dinucleotide → H+ + Nicotinamide adenine dinucleotide - reduced + Xanthosine 5'-phosphate  (cytosol)
   Genes: WP_028829038.1

18. GMP synthase, EC 6.3.5.2
   ATP + Ammonium + Xanthosine 5'-phosphate → AMP + GMP + 2 H+ + Diphosphate  (cytosol)
   Genes: WP_028828558.1

19. Guanylate kinase  GMPdATP, EC 2.7.4.8
   DATP + GMP ⇌ DADP + GDP  (cytosol)
   Genes: WP_028828504.1

20. GMP synthase, EC 6.3.5.2
   ATP + L-Glutamine + H2O + Xanthosine 5'-phosphate → AMP + L-Glutamate + GMP + 2 H+ + Diphosphate  (cytosol)
   Genes: WP_028828558.1 or WP_028828908.1 or WP_028829039.1

21. Orotidine-5'-phosphate decarboxylase, EC 4.1.1.23
   H+ + Orotidine 5'-phosphate → CO2 + UMP  (cytosol)
   Genes: WP_028830152.1

22. Phosphoribosylaminoimidazolesuccinocarboxamide synthase, EC 6.3.2.6
   5-amino-1-(5-phospho-D-ribosyl)imidazole-4-carboxylate + L-Aspartate + ATP → (S)-2-[5-Amino-1-(5-phospho-D-ribosyl)imidazole-4-carboxamido]succinate + ADP + H+ + Phosphate  (cytosol)
   Genes: WP_028829501.1

Subsystem: Purine and Pyrimidine Biosynthesis